L-cysteine degradation IV

Organism: Cannabis sativa Purple Kush
Source: Csativa_pkCyc enzyme list, placed on PMN pathways by enzyme name (computationally predicted pathway/genome database)

Reactions in order:
1. L-cysteine + an unsulfurated [sulfur carrier] => L-alanine + a sulfurated [sulfur carrier] (EC 2.8.1.7; RXN-12588)
   enzyme: cysteine desulfurase, encoded by PK25534.1, PK00334.1, PK02942.1, PK19559.1, PK25528.1

Genes (5): PK25534.1, PK00334.1, PK02942.1, PK19559.1, PK25528.1

Identifier: PWY-8452
Pathway class: L-cysteine Degradation
Evidence in the reference record: experimental
